One subsystem of EMBL GEMs Mycoplasma simbae ATCC 49888, a genome-scale metabolic model of Mycoplasma simbae ATCC 49888: 36 reactions and 5 genes.
The model file names no subsystems; reactions are grouped by the subsystem or pathway that their identifiers have in BiGG, VMH, KEGG or MetaCyc, so a group may be only a fragment of its pathway.

1. 4 aminobenzoate extracellular to cytosol
   4-Aminobenzoate [extracellular space] <-> 4-Aminobenzoate [cytosol]

2. Adenosine transport in via proton symport
   Adenosine [extracellular space] + H+ [extracellular space] -> Adenosine [cytosol] + H+ [cytosol]

3. Calcium efflux  via ABC system, EC 3.6.3, 3.6.3.8
   ATP [cytosol] + Calcium [cytosol] + H2O [cytosol] -> ADP [cytosol] + H+ [cytosol] + Phosphate [cytosol] + Calcium [extracellular space]
   Genes: WP_029608471.1

4. Calcium transport inout via proton antiporter
   Calcium [cytosol] + H+ [extracellular space] <-> H+ [cytosol] + Calcium [extracellular space]

5. Chloride transport via proton antiport (2:1) (periplasm)
   H+ [cytosol] + 2 Chloride [extracellular space] <-> 2 Chloride [cytosol] + H+ [extracellular space]

6. CMP transport inout via proton symport
   CMP [extracellular space] + H+ [extracellular space] <-> CMP [cytosol] + H+ [cytosol]

7. COAt
   CoA [extracellular space] <-> CoA [cytosol]

8. Copper transport via ABC system, EC 3.6.3.4
   ATP [cytosol] + H2O [cytosol] + Cu2+ [extracellular space] -> ADP [cytosol] + Cu2+ [cytosol] + H+ [cytosol] + Phosphate [cytosol]

9. L-cysteine transport via ABC system, EC 3.6.3.21
   ATP [cytosol] + H2O [cytosol] + L-Cysteine [extracellular space] -> ADP [cytosol] + L-Cysteine [cytosol] + H+ [cytosol] + Phosphate [cytosol]

10. D-alanine transport via proton symport
   D-Alanine [extracellular space] + H+ [extracellular space] <-> D-Alanine [cytosol] + H+ [cytosol]

11. Dodecanoate transport via proton symport
   Dodecanoate (n-C12:0) [periplasm] + H+ [periplasm] -> Dodecanoate (n-C12:0) [cytosol] + H+ [cytosol]

12. Folate transport via proton simport
   H+ [extracellular space] + Folate [extracellular space] <-> H+ [cytosol] + Folate [cytosol]

13. L-glutamine transport via ABC system, EC 3.6.3.21
   ATP [cytosol] + H2O [cytosol] + L-Glutamine [extracellular space] -> ADP [cytosol] + L-Glutamine [cytosol] + H+ [cytosol] + Phosphate [cytosol]

14. Hexadecanoate transport via proton symport
   H+ [periplasm] + Hexadecanoate (n-C16:0) [periplasm] -> H+ [cytosol] + Hexadecanoate (n-C16:0) [cytosol]

15. L isoleucine reversible transport via proton symport
   H+ [extracellular space] + L-Isoleucine [extracellular space] <-> H+ [cytosol] + L-Isoleucine [cytosol]

16. L leucine reversible transport via proton symport
   H+ [extracellular space] + L-Leucine [extracellular space] <-> H+ [cytosol] + L-Leucine [cytosol]

17. L methionine R oxide transport via ABC system
   ATP [cytosol] + H2O [cytosol] + L methionine R oxide [extracellular space] -> ADP [cytosol] + H+ [cytosol] + Phosphate [cytosol] + L methionine R oxide [cytosol]

18. Magnesium transport in/out via permease (no H+)
   Magnesium [extracellular space] -> Magnesium [cytosol]
   Genes: WP_029608833.1

19. Manganese transport via ABC system, EC 3.6.3.35
   ATP [cytosol] + H2O [cytosol] + Mn2+ [extracellular space] -> ADP [cytosol] + H+ [cytosol] + Mn2+ [cytosol] + Phosphate [cytosol]

20. NADH: quinone oxidoreductas, NQR-type
   4 H+ [cytosol] + Sodium [cytosol] + NADH [cytosol] + Ubiquinone-8 [cytosol] -> NAD+ [cytosol] + Ubiquinol-8 [cytosol] + 3 H+ [periplasm] + Sodium [periplasm]

21. Octadecanoate transport via proton symport
   H+ [periplasm] + Octadecanoate (n-C18:0) [periplasm] -> H+ [cytosol] + Octadecanoate (n-C18:0) [cytosol]

22. Octadecenoate transport via proton symport
   H+ [periplasm] + Octadecenoate (n-C18:1) [periplasm] -> H+ [cytosol] + Octadecenoate (n-C18:1) [cytosol]

23. Phosphoenolpyruvate transport in via proton symport
   H+ [extracellular space] + Phosphoenolpyruvate [extracellular space] <-> H+ [cytosol] + Phosphoenolpyruvate [cytosol]

24. D-fructose transport via PEP:Pyr PTS
   Phosphoenolpyruvate [cytosol] + D-Fructose [extracellular space] -> D-Fructose 1-phosphate [cytosol] + Pyruvate [cytosol]

25. L phenylalanine reversible transport via proton symport
   H+ [extracellular space] + L-Phenylalanine [extracellular space] <-> H+ [cytosol] + L-Phenylalanine [cytosol]

26. Diphosphate transport in via ABC system
   ATP [cytosol] + H2O [cytosol] + Diphosphate [extracellular space] -> ADP [cytosol] + H+ [cytosol] + Phosphate [cytosol] + Diphosphate [cytosol]

27. Riboflavin transport in via proton symport
   H+ [extracellular space] + Riboflavin [extracellular space] -> H+ [cytosol] + Riboflavin [cytosol]

28. Sulfate transport in via proton symport
   H+ [extracellular space] + Sulfate [extracellular space] -> H+ [cytosol] + Sulfate [cytosol]

29. Thymine transport inout via proton symport
   H+ [extracellular space] + Thymine [extracellular space] <-> H+ [cytosol] + Thymine [cytosol]

30. L tryptophan reversible transport via proton symport
   H+ [extracellular space] + L-Tryptophan [extracellular space] <-> H+ [cytosol] + L-Tryptophan [cytosol]

31. Tetradecanoate transport via proton symport
   H+ [periplasm] + Tetradecanoate (n-C14:0) [periplasm] -> H+ [cytosol] + Tetradecanoate (n-C14:0) [cytosol]

32. L tyrosine reversible transport via proton symport
   H+ [extracellular space] + L-Tyrosine [extracellular space] <-> H+ [cytosol] + L-Tyrosine [cytosol]

33. L valine reversible transport via proton symport
   H+ [extracellular space] + L-Valine [extracellular space] <-> H+ [cytosol] + L-Valine [cytosol]

34. Zinc transport via ABC system, EC 3.6.3.5
   ATP [cytosol] + H2O [cytosol] + Zinc [extracellular space] -> ADP [cytosol] + H+ [cytosol] + Phosphate [cytosol] + Zinc [cytosol]

35. Cobalt transport via ABC system
   ATP [cytosol] + H2O [cytosol] + Co2+ [extracellular space] -> ADP [cytosol] + Co2+ [cytosol] + H+ [cytosol] + Phosphate [cytosol]
   Genes: WP_029608710.1 and WP_029608711.1 and WP_029608712.1

36. Cobalt (Co+2) transport via diffusion (extracellular to cytoplasm)
   Co2+ [cytosol] <-> Co2+ [extracellular space]

Genes: WP_029608471.1, WP_029608710.1, WP_029608711.1, WP_029608712.1, WP_029608833.1

Subsystem: Transport